Glutamicibacter protophormiae NEB723
====================================

Carbohydrate-active enzymes of this genome, by CAZy family (locus or protein name [GenBank protein]).
Taxonomy ID: 37930
Lineage: cellular organisms; Bacteria; Bacillati; Actinomycetota; Actinomycetes; Micrococcales; Micrococcaceae; Glutamicibacter
Glycoside Hydrolases (GH) in 20 proteins; GlycosylTransferases (GT) in 42 proteins; Carbohydrate Esterases (CE) in 2 proteins; Carbohydrate-Binding Modules (CBM) in 6 proteins

GH2
  RGB72_03850 [WNB89584.1]
  RGB72_09120 (fragment) [WNB88136.1]
GH13
  RGB72_11085 [WNB88495.1]
  RGB72_07865 (TreS) [WNB87916.1]
  RGB72_01395 (TreY) [WNB89134.1]
  RGB72_11900 [WNB88641.1]
  RGB72_07870 [WNB90133.1]
GH15
  RGB72_11665 [WNB88602.1]
  RGB72_11185 [WNB88513.1]
GH23
  RGB72_05725 [WNB89927.1]
GH23+CBM50
  RGB72_06750 [WNB87711.1]
GH25
  RGB72_07005 [WNB87761.1]
GH65
  RGB72_07440 [WNB87845.1]
GH76
  RGB72_12685 [WNB88788.1]
GH77
  RGB72_12965 (MalQ) [WNB88839.1]
GH114
  RGB72_07835 [WNB87914.1]
GT1
  RGB72_10360 [WNB88366.1]
GT2
  RGB72_02910 [WNB89414.1]
  RGB72_08720 [WNB88064.1]
  RGB72_05960 [WNB89963.1]
  RGB72_02630 [WNB89363.1]
  RGB72_09190 [WNB88147.1]
  RGB72_02660 [WNB89368.1]
  RGB72_10280 [WNB88350.1]
  RGB72_06940 [WNB87748.1]
  RGB72_02915 [WNB89415.1]
  RGB72_01590 [WNB89169.1]
  RGB72_05090 [WNB89809.1]
GT4
  RGB72_08050 [WNB87949.1]
  RGB72_02620 [WNB89361.1]
  RGB72_06975 [WNB87755.1]
  RGB72_04565 (GlgA) [WNB89711.1]
  RGB72_05505 [WNB89888.1]
  RGB72_09160 [WNB88143.1]
  RGB72_04460 (fragment) [WNB89691.1]
  RGB72_06515 [WNB90061.1]
  RGB72_01420 [WNB89139.1]
  RGB72_07975 [WNB87936.1]
  RGB72_06960 [WNB87752.1]
  RGB72_07490 [WNB87854.1]
  RGB72_09225 [WNB88154.1]
  RGB72_04800 [WNB89757.1]
GT4+GT4
  RGB72_04490 [WNB89696.1]
GT20
  RGB72_07730 [WNB87897.1]
GT28
  RGB72_05650 (MurG) [WNB89912.1]
GT35
  RGB72_07875 (GlgP) [WNB87917.1]
GT39
  RGB72_07115 [WNB87782.1]
GT51
  RGB72_00300 [WNB88928.1]
GT119
  RGB72_09270 [WNB88162.1]
  RGB72_05655 (FtsW) [WNB89913.1]
GTnc
  RGB72_12610 [WNB88775.1]
  RGB72_04500 [WNB89698.1]
  RGB72_04480 [WNB89694.1]
  RGB72_05495 [WNB89886.1]
  RGB72_08060 [WNB87951.1]
  RGB72_10680 [WNB88424.1]
  RGB72_03525 [WNB89528.1]
  RGB72_06950 [WNB87750.1]
CE14
  RGB72_07260 (McA) [WNB87810.1]
  RGB72_02235 [WNB89291.1]
CBM48+GH13
  RGB72_01390 (GlgX) [WNB89133.1]
  RGB72_01400 (TreZ) [WNB89135.1]
  RGB72_07880 (GlgX) [WNB87918.1]
  RGB72_07860 (GlgB) [WNB87915.1]
CBM50
  RGB72_06240 [WNB90013.1]